Carbon fixation in photosynthetic organisms - Mycoplasma haemocanis
KEGG pathway mhe00710
Organism: Mycoplasma haemocanis (Prokaryotes > Bacteria > Mycoplasmatota > Mycoplasma)
The steps and any description are KEGG's general ones. This genome's genes are matched to them by orthology.
Only part of this genome's gene assignments is listed here.
Class: Metabolism > Energy metabolism

## Reactions
3-Phospho-D-glycerate => 3-Phospho-D-glyceroyl phosphate. ATP + 3-Phospho-D-glycerate <=> ADP + 3-Phospho-D-glyceroyl phosphate (R01512, EC 2.7.2.3). Catalysed by phosphoglycerate kinase: pgk (MHC_01010).
3-Phospho-D-glyceroyl phosphate => D-Glyceraldehyde 3-phosphate. D-Glyceraldehyde 3-phosphate + Orthophosphate + NAD+ <=> 3-Phospho-D-glyceroyl phosphate + NADH + H+ (R01061, EC 1.2.1.12). Catalysed by glyceraldehyde 3-phosphate dehydrogenase (phosphorylating): gapA (MHC_01005).
D-Glyceraldehyde 3-phosphate <=> Glycerone phosphate (R01015, EC 5.3.1.1). Catalysed by triosephosphate isomerase (TIM): tpiA (MHC_05725).
D-Glyceraldehyde 3-phosphate + Glycerone phosphate => D-Fructose 1,6-bisphosphate. D-Fructose 1,6-bisphosphate <=> Glycerone phosphate + D-Glyceraldehyde 3-phosphate (R01068, EC 4.1.2.13). Catalysed by fructose-bisphosphate aldolase, class II: fba (MHC_00225).
D-Erythrose 4-phosphate + Glycerone phosphate => Sedoheptulose 1,7-bisphosphate. Sedoheptulose 1,7-bisphosphate <=> Glycerone phosphate + D-Erythrose 4-phosphate (R01829, EC 4.1.2.13). Catalysed by fructose-bisphosphate aldolase, class II: fba.
